Reactions with no subsystem in Dialister invisus DSM 15470
Subsystem of AGORA2 Dialister invisus DSM 15470, a genome-scale metabolic model of Dialister invisus DSM 15470, version 2.01. It holds 4 reactions and 2 genes.

1. ATP synthase (four protons for one ATP), periplasmatic
   ADP [cytosol] + 4 H+ [periplasm] + phosphate [cytosol] → ATP [cytosol] + H2O [cytosol] + 3 H+ [cytosol]

2. Fe2 NAD oxidoreductase
   2 Fe2+ + H+ + NAD+ ⇌ 2 Fe3+ + NADH  (cytosol)
   Genes: g.2571.peg.651

3. biomass310
   0.0030965 10-Formyltetrahydrofolate + 0.0030965 2-Demethylmenaquinone 8 + 0.0030965 5-Methyltetrahydrofolate + 0.0030965 acyl carrier protein + 0.025011 Peptidoglycan polymer (n subunits) + 0.0030965 Adenosylcobalamin + 0.42793 L-alanine + 0.0030965 S-Adenosyl-L-methionine + 0.2467 L-arginine + 0.20083 L-asparagine + 0.20083 L-aspartate + 40.1102 ATP + 0.0030965 calcium(2+) + 0.0030965 Chloride + 0.010648 cardiolipin (tetraoctadecanoyl, n-C18:0) + 0.010648 cardiolipin (14-methyl-hexadecanoyl, anteiso-C17) + 0.010648 cardiolipin (15-methyl-hexadecanoyl, iso-C17) + 0.0030965 CoA + 0.0030965 Co2+ + 0.025011 core oligosaccharide lipid A + 0.084104 CTP + 0.0030965 Cu2+ + 0.076146 L-cysteine + 0.017465 dATP + 0.014578 dCTP + 0.014578 dGTP + DNA replication + 0.02504 dTDP-L-rhamnose + 0.017465 dTTP + 0.0030965 FAD + 0.0030965 Fe2+ + 0.0030965 Fe3+ + 0.21909 L-glutamine + 0.21909 L-glutamate + 0.50987 Glycine + 0.0030965 Reduced glutathione + 0.13541 GTP + 35.5403 H2O + 0.079264 L-histidine + 0.2418 L-isoleucine + 0.0030965 potassium + 0.02504 KDO(2)-lipid IV(A) with laurate + 0.37539 L-leucine + 0.28544 L-lysine + 0.1278 L-methionine + 0.0030965 magnesium + 0.0030965 Mn2+ + 0.0030965 Menaquinone 8 + 0.0030965 NAD+ + 0.0030965 NADP+ + 0.010648 phosphatidylethanolamine (dioctadecanoyl, n-C18:0) + 0.010648 Phosphatidylethanolamine (14-methyl-hexadecanoyl, anteiso-C17) + 0.010648 Phosphatidylethanolamine (15-methyl-hexadecanoyl, iso-C17) + 0.010648 Phosphatidylglycerol (dioctadecanoyl, n-C18:0) + 0.010648 Phosphatidylglycerol (14-methyl-hexadecanoyl, anteiso-C17) + 0.010648 Phosphatidylglycerol (15-methyl-hexadecanoyl, iso-C17) + 0.15452 L-phenylalanine + 0.0030965 Protoheme + 0.18435 L-proline + Protein biosynthesis + 0.0030965 Putrescine + 0.0030965 Pyridoxal 5-phosphate + 0.0030965 Ubiquinone-8 + 0.0030965 Riboflavin + RNA transcription + 0.17946 L-serine + 0.0030965 Siroheme + 0.0030965 sulfate + 0.0030965 Spermidine + 0.0030965 5,6,7,8-Tetrahydrofolate + 0.0030965 Thiamine diphosphate + 0.21107 L-threonine + 0.047202 L-tryptophan + 0.12068 L-tyrosine + 0.025011 Undecaprenyl diphosphate + 0.090832 UTP + 0.35223 L-valine + 0.0030965 Zinc → 0.025011 Peptidoglycan polymer (n-1 subunits) + 40 ADP + 0.0030965 apoprotein + Produced biomass + 0.0030965 Cobinamide + 0.0030965 5,6-Dimethylbenzimidazole + 40 H+ + 39.9969 phosphate + 0.4846 Diphosphate  (cytosol)

4. flavin reductase (NAD), EC 1.5.1.36, 1.5.1.41
   H+ + NADH + Riboflavin → NAD+ + Reduced riboflavin  (cytosol)
   Genes: g.2571.peg.1904

Genes: g.2571.peg.651, g.2571.peg.1904